# Polyketide sugar unit biosynthesis - Sphingomonas glaciei
KEGG pathway sglc00523
Organism: Sphingomonas glaciei (Prokaryotes > Bacteria > Alphaproteobacteria > Sphingomonas)
Derived from the reference map by orthology, which does not show that the pathway is active here.
Class: Metabolism > Metabolism of terpenoids and polyketides

## dTDP-L-Rha biosynthesis, Glc-1P => dTDP-L-Rha (module M00793, complete in this genome)
1. D-Glucose 1-phosphate => dTDP-glucose. dTTP + D-Glucose 1-phosphate <=> Diphosphate + dTDP-glucose (R02328, EC 2.7.7.24). Catalysed by glucose-1-phosphate thymidylyltransferase: rfbA (M1K48_00160).
2. dTDP-glucose => dTDP-4-oxo-6-deoxy-D-glucose. dTDP-glucose <=> dTDP-4-oxo-6-deoxy-D-glucose + H2O (R06513, EC 4.2.1.46). Catalysed by dTDP-glucose 4,6-dehydratase: rfbB (M1K48_00150).
3. dTDP-4-oxo-6-deoxy-D-glucose <=> dTDP-4-dehydro-beta-L-rhamnose (R06514, EC 5.1.3.13). Catalysed by dTDP-4-dehydrorhamnose 3,5-epimerase: rfbC (M1K48_00145).
4. dTDP-4-dehydro-beta-L-rhamnose => dTDP-L-rhamnose. dTDP-L-rhamnose + NADP+ <=> dTDP-4-dehydro-beta-L-rhamnose + NADPH + H+ (R02777, EC 1.1.1.133). Catalysed by dTDP-4-dehydrorhamnose reductase: rfbD (M1K48_00155).

## Compounds on the reference map, across all species
D-Glucose 1-phosphate; dTDP-4-dehydro-beta-L-rhamnose; dTDP-glucose; dTDP-6-deoxy-beta-L-talose; dTDP-L-rhamnose; dTDP-4-amino-4,6-dideoxy-D-glucose; dTDP-D-glucuronate; dTDP-3,4-dioxo-2,6-dideoxy-D-glucose; dTDP-D-fucose; dTDP-4-dimethylamino-4,6-dideoxy-5-C-methyl-D-allose; dTDP-4-oxo-5-C-methyl-L-rhamnose; dTDP-4-amino-4,6-dideoxy-5-C-methyl-D-allose; dTDP-4-oxo-6-deoxy-D-glucose; dTDP-3-oxo-6-deoxy-D-glucose; dTDP-3-oxo-4,6-dideoxy-D-glucose; dTDP-3-amino-3,4,6-trideoxy-D-glucose; dTDP-D-desosamine; dTDP-6-deoxy-D-allose; dTDP-3-methyl-4-oxo-2,6-dideoxy-L-allose; dTDP-L-mycarose; Maltol; dTDP-L-megosamine; dTDP-L-olivose; dTDP-L-oleandrose; dTDP-4-oxo-2,6-dideoxy-D-glucose; dTDP-3-amino-3,6-dideoxy-D-glucose; dTDP-4-oxo-6-deoxy-D-allose; dTDP-4-oxo-2,6-dideoxy-L-mannose; dTDP-4-oxo-2,6-dideoxy-D-allose; dTDP-D-mycaminose; dTDP-3-amino-2,3,6-trideoxy-4-keto-D-glucose; dTDP-5-dimethyl-L-lyxose; dTDP-3-oxo-2,6-dideoxy-D-glucose; dTDP-2,6-dideoxy-D-kanosamine; dTDP-D-angolosamine; dTDP-4-oxo-2,3,6-trideoxy-D-glucose; dTDP-4-amino-2,3,4,6-tetradeoxy-D-glucose; dTDP-D-forosamine; dTDP-3-methyl-4-oxo-2,6-dideoxy-D-glucose; dTDP-3-amino-3,6-dideoxy-alpha-D-galactopyranose; dTDP-3-dimethylamino-3,6-dideoxy-alpha-D-galactopyranose; dTDP-3-dehydro-6-deoxy-alpha-D-galactopyranose; dTDP-3-acetamido-3,6-dideoxy-alpha-D-galactopyranose; dTDP-alpha-D-fucofuranose; dTDP-3-O-methyl-4-oxo-2,6-dideoxy-L-mannose; dTDP-3-N,N-dimethylamino-2,3,6-trideoxy-4-keto-D-glucose; dTDP-3-N,N-dimethylamino-4-oxo-2,3,6-trideoxy-L-allose; dTDP-4-hydroxyamino-4,6-dideoxy-alpha-D-glucose; dTDP-4-deoxy-4-thio-alpha-D-digitoxose; dTDP-3-O-methyl-beta-L-rhamnose; dTDP-4-oxo-alpha-D-xylose; dTDP-4-oxo-2-deoxy-alpha-D-pentos-2-ene; dTDP-4-oxo-2-deoxy-beta-L-xylose; dTDP-4-amino-2,4-dideoxy-beta-L-xylose; dTDP-4-methylamino-2,4-dideoxy-beta-L-xylose; dTDP-4-ethylamino-3-O-methyl-2,4-dideoxy-L-threo-pentopyranose; dTDP-3-methyl-4-oxo-alpha-D-ribopyranose; dTDP-madurosamine

## Modules complete in this genome
  dTDP-L-Rha biosynthesis, Glc-1P => dTDP-L-Rha (M00793)

## Related pathways
  Amino sugar and nucleotide sugar metabolism; Streptomycin biosynthesis
